Organism: Syntrophobotulus glycolicus DSM 8271, genome GCF_000190635.1 (Clostridia); 4 of 7 orthologous groups of one pathway present.

- PncA, Ureidoacrylate amidohydrolase (COG1335; EC 3.5.1.110): SGLY_RS05810 (WP_013624346.1, 182 aa), SGLY_RS06145 (WP_013624409.1, 163 aa)
- RidA, Enamine deaminase RidA (COG0251; EC 3.5.99.10): SGLY_RS01425 (WP_013623505.1, 251 aa), SGLY_RS11870 (WP_013625519.1, 129 aa), SGLY_RS15970 (WP_013626182.1, 122 aa)
- NfnB, Malonic semialdehyde reductase (COG0778; EC 1.1.1.298): SGLY_RS04655 (WP_013624137.1, 184 aa), SGLY_RS05950 (WP_013624373.1, 276 aa), SGLY_RS07160 (WP_013624604.1, 168 aa), SGLY_RS08980 (WP_013624971.1, 182 aa), SGLY_RS10200 (WP_013625209.1, 175 aa), SGLY_RS13740 (WP_013625830.1, 189 aa), SGLY_RS17650 (WP_148228147.1, 311 aa)
- RutF, NADH-flavin reductase (COG1853; EC 1.5.1.42): SGLY_RS06640 (WP_013624504.1, 205 aa), SGLY_RS07085 (WP_013624589.1, 166 aa), SGLY_RS15270 (WP_013626087.1, 244 aa), SGLY_RS15355 (WP_013626103.1, 190 aa)
Not found in this genome: SsuD (COG2141), YdfG (COG4221), UraA (COG2233)

Pathway or system: Pyrimidine degradation.
